MapMan bin: Carbohydrate metabolism > sucrose metabolism > biosynthesis > cytosolic fructose-1,6-bisphosphatase
Species: Triticum aestivum
Database: MapMan bin assignment (PLAZA 5.0)
Identifier: 3.1.2.3
Parent bin: Carbohydrate metabolism > sucrose metabolism > biosynthesis

Genes assigned to this bin (7):
- LOC123057722 (fructose-1,6-bisphosphatase, cytosolic)
- LOC123062712 (fructose-1,6-bisphosphatase, cytosolic)
- LOC123071530 (fructose-1,6-bisphosphatase, cytosolic)
- LOC123079870 (fructose-1,6-bisphosphatase, cytosolic)
- LOC123134859 (fructose-1,6-bisphosphatase, cytosolic)
- LOC123182160 (fructose-1,6-bisphosphatase, cytosolic)
- LOC123182164 (fructose-1,6-bisphosphatase, cytosolic)
